# Nucleotide metabolism > deoxynucleotides > biosynthesis > thymidylate synthase

Organism: Miscanthus sinensis
Source: MapMan bin assignment (PLAZA 5.0)

Genes assigned to this bin (4):
- Misin09G122300
- Misin10G091200
- Misin14G021500
- Misin15G010400

Identifier: 6.3.1.2
Parent bin: Nucleotide metabolism > deoxynucleotides > biosynthesis
